Organism: Arabidopsis thaliana
Source: MapMan bin assignment (PLAZA 5.0)

Component (1):
KU70

Component (1):
KU80

MapMan bin: DNA damage response > nonhomologous end-joining (NHEJ) repair > Ku70-Ku80 helicase complex
Identifier: 14.4.1
Parent bin: DNA damage response > nonhomologous end-joining (NHEJ) repair
Child terms with annotated genes: DNA damage response > nonhomologous end-joining (NHEJ) repair > Ku70-Ku80 helicase complex > component KU70 (1); DNA damage response > nonhomologous end-joining (NHEJ) repair > Ku70-Ku80 helicase complex > component KU80 (1)
